Reactions with no subsystem in Zygosaccharomyces rouxii (part 3 of 18)
Subsystem of ecModel_batch_curated (Yeast-Species-GEMs, ec_Zygosaccharomyces_rouxii_GEM), a genome-scale metabolic model of Zygosaccharomyces rouxii. It holds 3297 reactions and 568 genes.

374. D-Iditol:NAD+ 2-oxidoreductase (reversible), EC 1.1.1.14
   H+ + L-sorbose + NADH => NAD + L-iditol  (cytoplasm)
   Genes: C5DX64_ZYGRC
   Note: NOTES: added after new annotation (PR #142)

375. D-Iditol:NAD+ 2-oxidoreductase, EC 1.1.1.14
   NAD + L-iditol => H+ + L-sorbose + NADH  (cytoplasm)
   Genes: C5DX64_ZYGRC
   Note: NOTES: added after new annotation (PR #142)

376. xylitol transport (reversible)
   xylitol [cytoplasm] => xylitol [extracellular]
   Genes: ZYRO0G00286g [C5E1P6_ZYGRC] or C5DZW3_ZYGRC or ZYRO0A06688g [C5DPW5_ZYGRC] or ZYRO0D13310g [C5DWB0_ZYGRC]

377. xylitol transport
   xylitol [extracellular] => xylitol [cytoplasm]
   Genes: ZYRO0G00286g [C5E1P6_ZYGRC] or C5DZW3_ZYGRC or ZYRO0A06688g [C5DPW5_ZYGRC] or ZYRO0D13310g [C5DWB0_ZYGRC]

378. 4-hydroxybenzoate formation
   4-hydroxybenzoyl-CoA + H2O => 4-hydroxybenzoate + CoA + H+  (mitochondrion)

379. 4-hydroxybenzoate transport (reversible)
   4-hydroxybenzoate [mitochondrion] => 4-hydroxybenzoate [cytoplasm]

380. 4-hydroxybenzoate transport
   4-hydroxybenzoate [cytoplasm] => 4-hydroxybenzoate [mitochondrion]

381. acyl carrier protein synthase, EC 2.7.8.7
   CoA + H2O => adenosine 3',5'-bismonophosphate + 2 H+ + pantetheine 4'-phosphate  (mitochondrion)
   Genes: C5DXR1_ZYGRC

382. adenosine 3',5'-bisphosphate transport (reversible)
   adenosine 3',5'-bismonophosphate [mitochondrion] => adenosine 3',5'-bismonophosphate [cytoplasm]
   Genes: C5E446_ZYGRC

383. adenosine 3',5'-bisphosphate transport
   adenosine 3',5'-bismonophosphate [cytoplasm] => adenosine 3',5'-bismonophosphate [mitochondrion]
   Genes: C5E446_ZYGRC

384. PAP uniport (reversible)
   adenosine 3',5'-bismonophosphate [cytoplasm] => adenosine 3',5'-bismonophosphate [extracellular]

385. PAP uniport
   adenosine 3',5'-bismonophosphate [extracellular] => adenosine 3',5'-bismonophosphate [cytoplasm]

386. panthetheine-phosphate adenylyltransferase
   ATP + H+ + pantetheine 4'-phosphate => 3'-dephospho-CoA + diphosphate  (mitochondrion)

387. panthetheine 4'-phosphate transport (reversible)
   pantetheine 4'-phosphate [mitochondrion] => pantetheine 4'-phosphate [cytoplasm]

388. panthetheine 4'-phosphate transport
   pantetheine 4'-phosphate [cytoplasm] => pantetheine 4'-phosphate [mitochondrion]

389. glycine C-acetyltransferase
   CoA + L-2-amino-3-oxobutanoate => acetyl-CoA + L-glycine  (cytoplasm)

390. hydrogen peroxide reductase (thioredoxin), EC 1.11.1.15
   hydrogen peroxide + TRX1 => 2 H2O + TRX1 disulphide  (mitochondrion)
   Genes: C5DQV3_ZYGRC and C5DWS5_ZYGRC

391. lactaldehyde dehydrogenase
   (S)-lactaldehyde + H2O + NAD => (S)-lactate + 2 H+ + NADH  (cytoplasm)
   Genes: ZYRO0F18656g [C5DZ69_ZYGRC] or ZYRO0A13574g [C5DP24_ZYGRC] or ZYRO0F05214g [C5DXH9_ZYGRC] or ZYRO0B00330g [C5DQH9_ZYGRC] or ZYRO0E10362g [C5E504_ZYGRC] or ZYRO0G15400g [C5E0T3_ZYGRC] or ZYRO0E10362g [C5E504_ZYGRC] or ZYRO0E10362g [C5E504_ZYGRC]

392. NADH dehydrogenase, cytosolic/mitochondrial, EC 1.6.5.9
   H+ [cytoplasm] + NADH [cytoplasm] + ubiquinone-6 [mitochondrion] => NAD [cytoplasm] + ubiquinol-6 [mitochondrion]
   Genes: C5DQ31_ZYGRC

393. NADH:ubiquinone oxidoreductase, EC 1.6.5.9
   H+ + NADH + ubiquinone-6 => NAD + ubiquinol-6  (mitochondrion)
   Genes: C5DU94_ZYGRC

394. nucleoside diphosphatase, EC 3.6.1.42
   H2O + UDP => H+ + phosphate + UMP  (Golgi)
   Genes: C5DXI4_ZYGRC

395. UMP transport (reversible)
   UMP [Golgi] => UMP [cytoplasm]
   Note: NOTES: added after Gapfilling (PR #185); MNXR105127

396. UMP transport
   UMP [cytoplasm] => UMP [nucleus]

397. UMP transport (reversible)
   UMP [nucleus] => UMP [cytoplasm]

398. RNA pseudoreaction
   0.0445348 AMP + 0.0432762 CMP + 0.0445348 GMP + 0.0579921 UMP => RNA  (cytoplasm)

399. UMP transport
   UMP [cytoplasm] => UMP [Golgi]
   Note: NOTES: added after Gapfilling (PR #185); MNXR105127

400. UMP transport
   UMP [cytoplasm] => UMP [endoplasmic reticulum]
   Note: NOTES: added after Gapfilling (PR #185); MNXR105127

401. UDP-N-acetyl-D-glucosamine:dolichyl-phosphate N-acetyl-D-glucosamine phosphotransferase (reversible), EC 2.7.8.15
   N-Acetyl-D-glucosaminyldiphosphodolichol + UMP => dolichyl phosphate + UDP-N-acetyl-alpha-D-glucosamine  (endoplasmic reticulum)
   Genes: C5E1K5_ZYGRC
   Note: NOTES: added after new annotation (PR #142)

402. UDP-N-acetyl-D-glucosamine:dolichyl-phosphate N-acetyl-D-glucosamine phosphotransferase, EC 2.7.8.15
   dolichyl phosphate + UDP-N-acetyl-alpha-D-glucosamine => N-Acetyl-D-glucosaminyldiphosphodolichol + UMP  (endoplasmic reticulum)
   Genes: C5E1K5_ZYGRC
   Note: NOTES: added after new annotation (PR #142)

403. UDP-N-acetylglucosamine transferase subunit ALG14 (Asparagine-linked glycosylation protein 14) (No1)
   UDP-N-acetyl-alpha-D-glucosamine [endoplasmic reticulum] + N-Acetyl-D-glucosaminyldiphosphodolichol [endoplasmic reticulum] + 5.848e-07 prot_C5E0G1 [cytoplasm] + 5.848e-07 prot_C5E1N0 [cytoplasm] => H+ [endoplasmic reticulum] + UDP [endoplasmic reticulum] + N,N'-Chitobiosyldiphosphodolichol [endoplasmic reticulum]
   Genes: ALG14 [C5E0G1_ZYGRC] and ALG13 [C5E1N0_ZYGRC]

404. UDP-N-acetylglucosamine transferase subunit ALG14 (Asparagine-linked glycosylation protein 14) (reversible) (No1)
   H+ [endoplasmic reticulum] + UDP [endoplasmic reticulum] + N,N'-Chitobiosyldiphosphodolichol [endoplasmic reticulum] + 0.00018519 prot_C5E0G1 [cytoplasm] + 0.00018519 prot_C5E1N0 [cytoplasm] => UDP-N-acetyl-alpha-D-glucosamine [endoplasmic reticulum] + N-Acetyl-D-glucosaminyldiphosphodolichol [endoplasmic reticulum]
   Genes: ALG14 [C5E0G1_ZYGRC] and ALG13 [C5E1N0_ZYGRC]

405. Phosphatidylinositol N-acetylglucosaminyltransferase subunit GPI19 (GPI-GlcNAc transferase complex subunit GPI19) (GPI-GnT subunit GPI19) (EC 2.4.1.198) (No1)
   UDP-N-acetyl-alpha-D-glucosamine [endoplasmic reticulum] + 1-phosphatidyl-1D-myo-inositol [endoplasmic reticulum] + 5.848e-07 prot_C5DNZ9 [cytoplasm] + 5.848e-07 prot_C5DQB9 [cytoplasm] + 5.848e-07 prot_C5DV06 [cytoplasm] + 5.848e-07 prot_C5DW98 [cytoplasm] + 5.848e-07 prot_C5DYC0 [cytoplasm] => H+ [endoplasmic reticulum] + UDP [endoplasmic reticulum] + G00143 [endoplasmic reticulum]
   Genes: C5DW98_ZYGRC and C5DQB9_ZYGRC and C5DV06_ZYGRC and C5DNZ9_ZYGRC and C5DYC0_ZYGRC

406. Phosphatidylinositol N-acetylglucosaminyltransferase subunit GPI19 (GPI-GlcNAc transferase complex subunit GPI19) (GPI-GnT subunit GPI19) (EC 2.4.1.198) (reversible) (No1)
   H+ [endoplasmic reticulum] + UDP [endoplasmic reticulum] + G00143 [endoplasmic reticulum] + 0.00018519 prot_C5DNZ9 [cytoplasm] + 0.00018519 prot_C5DQB9 [cytoplasm] + 0.00018519 prot_C5DV06 [cytoplasm] + 0.00018519 prot_C5DW98 [cytoplasm] + 0.00018519 prot_C5DYC0 [cytoplasm] => UDP-N-acetyl-alpha-D-glucosamine [endoplasmic reticulum] + 1-phosphatidyl-1D-myo-inositol [endoplasmic reticulum]
   Genes: C5DW98_ZYGRC and C5DQB9_ZYGRC and C5DV06_ZYGRC and C5DNZ9_ZYGRC and C5DYC0_ZYGRC

407. UMP transport (reversible)
   UMP [endoplasmic reticulum] => UMP [cytoplasm]
   Note: NOTES: added after Gapfilling (PR #185); MNXR105127

408. UMP transport (reversible)
   UMP [cytoplasm] => UMP [extracellular]
   Note: NOTES: added after the Biolog update (PR #149); rhea:27926;UMP_P Source

409. UMP transport
   UMP [extracellular] => UMP [cytoplasm]
   Note: NOTES: added after the Biolog update (PR #149); rhea:27926;UMP_P Source

410. UDPglucose:dolichyl-phosphate beta-D-glucosyltransferase, EC 2.4.1.117
   dolichyl phosphate + UDP-D-glucose => UDP + Dolichyl beta-D-glucosyl phosphate  (endoplasmic reticulum)
   Genes: C5E4P2_ZYGRC
   Note: NOTES: added after new annotation (PR #142)

411. UDPglucose:dolichyl-phosphate beta-D-glucosyltransferase (reversible), EC 2.4.1.117
   UDP + Dolichyl beta-D-glucosyl phosphate => dolichyl phosphate + UDP-D-glucose  (endoplasmic reticulum)
   Genes: C5E4P2_ZYGRC
   Note: NOTES: added after new annotation (PR #142)

412. dolichol phosphate transport (reversible)
   dolichyl phosphate [endoplasmic reticulum] => dolichyl phosphate [cytoplasm]

413. dolichol phosphate transport
   dolichyl phosphate [cytoplasm] => dolichyl phosphate [endoplasmic reticulum]

414. Dolichyl-diphosphate phosphohydrolase (reversible), EC 3.6.1.43
   dolichyl phosphate + phosphate => H2O + Dolichyl diphosphate  (endoplasmic reticulum)
   Genes: C5DNY5_ZYGRC
   Note: NOTES: added after new annotation (PR #142)

415. Dolichyl-diphosphate phosphohydrolase, EC 3.6.1.43
   H2O + Dolichyl diphosphate => dolichyl phosphate + phosphate  (endoplasmic reticulum)
   Genes: C5DNY5_ZYGRC
   Note: NOTES: added after new annotation (PR #142)

416. dolichyl beta-D-glucosyl phosphate:D-Glc-alpha-(1->3)-D-Glc-alpha-(1->3)-D-Man-alpha-(1->2)-D-Man-alpha-(1->2)-D-Man-alpha-(1->3)-[D-Man-alpha-(1->2)-D-Man-alpha-(1->3)-[D-Man-alpha-(1->2)-D-Man-alpha-(1->6)]-D-Man-alpha-(1->6)]-D-Man-beta-(1->4)-D-GlcNAc-beta-(1->4)-D-GlcNAc-diphosphodolichol alpha-1,2-glucosyltransferase (reversible) (No1)
   dolichyl phosphate [endoplasmic reticulum] + H+ [endoplasmic reticulum] + G00008 [endoplasmic reticulum] + 5.848e-07 prot_C5DSA6 [cytoplasm] => Dolichyl beta-D-glucosyl phosphate [endoplasmic reticulum] + G10599 [endoplasmic reticulum]
   Genes: C5DSA6_ZYGRC

417. dolichyl beta-D-glucosyl phosphate:D-Glc-alpha-(1->3)-D-Glc-alpha-(1->3)-D-Man-alpha-(1->2)-D-Man-alpha-(1->2)-D-Man-alpha-(1->3)-[D-Man-alpha-(1->2)-D-Man-alpha-(1->3)-[D-Man-alpha-(1->2)-D-Man-alpha-(1->6)]-D-Man-alpha-(1->6)]-D-Man-beta-(1->4)-D-GlcNAc-beta-(1->4)-D-GlcNAc-diphosphodolichol alpha-1,2-glucosyltransferase (No1)
   Dolichyl beta-D-glucosyl phosphate [endoplasmic reticulum] + G10599 [endoplasmic reticulum] + 5.848e-07 prot_C5DSA6 [cytoplasm] => dolichyl phosphate [endoplasmic reticulum] + H+ [endoplasmic reticulum] + G00008 [endoplasmic reticulum]
   Genes: C5DSA6_ZYGRC

418. Alpha-1,2-mannosyltransferase ALG9 (EC 2.4.1.259) (EC 2.4.1.261) (Asparagine-linked glycosylation protein 9) (Dol-P-Man:Man(6)GlcNAc(2)-PP-Dol alpha-1,2-mannosyltransferase) (Dol-P-Man:Man(8)GlcNAc(2)-PP-Dol alpha-1,2-mannosyltransferase) (reversible) (No1)
   dolichyl phosphate [endoplasmic reticulum] + H+ [endoplasmic reticulum] + G10596 [endoplasmic reticulum] + 5.848e-07 prot_C5DYR6 [cytoplasm] => dolichyl D-mannosyl phosphate [endoplasmic reticulum] + G10595 [endoplasmic reticulum]
   Genes: C5DYR6_ZYGRC

419. Alpha-1,2-mannosyltransferase ALG9 (EC 2.4.1.259) (EC 2.4.1.261) (Asparagine-linked glycosylation protein 9) (Dol-P-Man:Man(6)GlcNAc(2)-PP-Dol alpha-1,2-mannosyltransferase) (Dol-P-Man:Man(8)GlcNAc(2)-PP-Dol alpha-1,2-mannosyltransferase) (No1)
   dolichyl D-mannosyl phosphate [endoplasmic reticulum] + G10595 [endoplasmic reticulum] + 5.848e-07 prot_C5DYR6 [cytoplasm] => dolichyl phosphate [endoplasmic reticulum] + H+ [endoplasmic reticulum] + G10596 [endoplasmic reticulum]
   Genes: C5DYR6_ZYGRC

420. Alpha-1,2-mannosyltransferase ALG9 (EC 2.4.1.259) (EC 2.4.1.261) (Asparagine-linked glycosylation protein 9) (Dol-P-Man:Man(6)GlcNAc(2)-PP-Dol alpha-1,2-mannosyltransferase) (Dol-P-Man:Man(8)GlcNAc(2)-PP-Dol alpha-1,2-mannosyltransferase) (reversible) (No1)
   dolichyl phosphate [endoplasmic reticulum] + G00007 [endoplasmic reticulum] + 5.848e-07 prot_C5DYR6 [cytoplasm] => dolichyl D-mannosyl phosphate [endoplasmic reticulum] + G10597 [endoplasmic reticulum]
   Genes: C5DYR6_ZYGRC

421. Alpha-1,2-mannosyltransferase ALG9 (EC 2.4.1.259) (EC 2.4.1.261) (Asparagine-linked glycosylation protein 9) (Dol-P-Man:Man(6)GlcNAc(2)-PP-Dol alpha-1,2-mannosyltransferase) (Dol-P-Man:Man(8)GlcNAc(2)-PP-Dol alpha-1,2-mannosyltransferase) (No1)
   dolichyl D-mannosyl phosphate [endoplasmic reticulum] + G10597 [endoplasmic reticulum] + 5.848e-07 prot_C5DYR6 [cytoplasm] => dolichyl phosphate [endoplasmic reticulum] + G00007 [endoplasmic reticulum]
   Genes: C5DYR6_ZYGRC

422. Dol-P-Man:Man(7)GlcNAc(2)-PP-Dol alpha-1,6-mannosyltransferase (EC 2.4.1.260) (Asparagine-linked glycosylation protein 12) (Dolichyl-P-Man:Man(7)GlcNAc(2)-PP-dolichyl-alpha-1,6-mannosyltransferase) (Extracellular mutant protein 39) (Mannosyltransferase ALG12) (reversible) (No1)
   dolichyl phosphate [endoplasmic reticulum] + G10597 [endoplasmic reticulum] + 5.848e-07 prot_C5DVP0 [cytoplasm] => dolichyl D-mannosyl phosphate [endoplasmic reticulum] + G10596 [endoplasmic reticulum]
   Genes: C5DVP0_ZYGRC

423. Dol-P-Man:Man(7)GlcNAc(2)-PP-Dol alpha-1,6-mannosyltransferase (EC 2.4.1.260) (Asparagine-linked glycosylation protein 12) (Dolichyl-P-Man:Man(7)GlcNAc(2)-PP-dolichyl-alpha-1,6-mannosyltransferase) (Extracellular mutant protein 39) (Mannosyltransferase ALG12) (No1)
   dolichyl D-mannosyl phosphate [endoplasmic reticulum] + G10596 [endoplasmic reticulum] + 5.848e-07 prot_C5DVP0 [cytoplasm] => dolichyl phosphate [endoplasmic reticulum] + G10597 [endoplasmic reticulum]
   Genes: C5DVP0_ZYGRC

424. dolichyl beta-D-glucosyl phosphate:D-Man-alpha-(1->2)-D-Man-alpha-(1->2)-D-Man-alpha-(1->3)-[D-Man-alpha-(1->2)-D-Man-alpha-(1->3)-[D-Man-alpha-(1->2)-D-Man-alpha-(1->6)]-D-Man-alpha-(1->6)]-D-Man-beta-(1->4)-D-GlcNAc-beta-(1->4)-D-GlcNAc-diphosphodolichol alpha-1,3-glucosyltransferase (reversible) (No1)
   dolichyl phosphate [endoplasmic reticulum] + H+ [endoplasmic reticulum] + G10598 [endoplasmic reticulum] + 5.848e-07 prot_C5DTD9 [cytoplasm] => Dolichyl beta-D-glucosyl phosphate [endoplasmic reticulum] + G00007 [endoplasmic reticulum]
   Genes: C5DTD9_ZYGRC

425. dolichyl beta-D-glucosyl phosphate:D-Man-alpha-(1->2)-D-Man-alpha-(1->2)-D-Man-alpha-(1->3)-[D-Man-alpha-(1->2)-D-Man-alpha-(1->3)-[D-Man-alpha-(1->2)-D-Man-alpha-(1->6)]-D-Man-alpha-(1->6)]-D-Man-beta-(1->4)-D-GlcNAc-beta-(1->4)-D-GlcNAc-diphosphodolichol alpha-1,3-glucosyltransferase (No1)
   Dolichyl beta-D-glucosyl phosphate [endoplasmic reticulum] + G00007 [endoplasmic reticulum] + 5.848e-07 prot_C5DTD9 [cytoplasm] => dolichyl phosphate [endoplasmic reticulum] + H+ [endoplasmic reticulum] + G10598 [endoplasmic reticulum]
   Genes: C5DTD9_ZYGRC

426. dolichyl beta-D-glucosyl phosphate:D-Glc-alpha-(1->3)-D-Man-alpha-(1->2)-D-Man-alpha-(1->2)-D-Man-alpha-(1->3)-[D-Man-alpha-(1->2)-D-Man-alpha-(1->3)-[D-Man-alpha-(1->2)-D-Man-alpha-(1->6)]-D-Man-alpha-(1->6)]-D-Man-beta-(1->4)-D-GlcNAc-beta-(1->4)-D-GlcNAc-diphosphodolichol alpha-1,3-glucosyltransferase (reversible) (No1)
   dolichyl phosphate [endoplasmic reticulum] + H+ [endoplasmic reticulum] + G10599 [endoplasmic reticulum] + 5.848e-07 prot_C5DNU1 [cytoplasm] => Dolichyl beta-D-glucosyl phosphate [endoplasmic reticulum] + G10598 [endoplasmic reticulum]
   Genes: C5DNU1_ZYGRC

427. dolichyl beta-D-glucosyl phosphate:D-Glc-alpha-(1->3)-D-Man-alpha-(1->2)-D-Man-alpha-(1->2)-D-Man-alpha-(1->3)-[D-Man-alpha-(1->2)-D-Man-alpha-(1->3)-[D-Man-alpha-(1->2)-D-Man-alpha-(1->6)]-D-Man-alpha-(1->6)]-D-Man-beta-(1->4)-D-GlcNAc-beta-(1->4)-D-GlcNAc-diphosphodolichol alpha-1,3-glucosyltransferase (No1)
   Dolichyl beta-D-glucosyl phosphate [endoplasmic reticulum] + G10598 [endoplasmic reticulum] + 5.848e-07 prot_C5DNU1 [cytoplasm] => dolichyl phosphate [endoplasmic reticulum] + H+ [endoplasmic reticulum] + G10599 [endoplasmic reticulum]
   Genes: C5DNU1_ZYGRC

428. GPI mannosyltransferase 4 (EC 2.4.1.-) (GPI mannosyltransferase IV) (GPI-MT-IV) (reversible) (No1)
   dolichyl phosphate [endoplasmic reticulum] + H+ [endoplasmic reticulum] + G00140 [endoplasmic reticulum] + 5.848e-07 prot_C5DW33 [cytoplasm] => dolichyl D-mannosyl phosphate [endoplasmic reticulum] + G00149 [endoplasmic reticulum]
   Genes: C5DW33_ZYGRC

429. GPI mannosyltransferase 4 (EC 2.4.1.-) (GPI mannosyltransferase IV) (GPI-MT-IV) (No1)
   dolichyl D-mannosyl phosphate [endoplasmic reticulum] + G00149 [endoplasmic reticulum] + 5.848e-07 prot_C5DW33 [cytoplasm] => dolichyl phosphate [endoplasmic reticulum] + H+ [endoplasmic reticulum] + G00140 [endoplasmic reticulum]
   Genes: C5DW33_ZYGRC

430. Dolichyl-diphosphooligosaccharide--protein glycosyltransferase subunit STT3 (Oligosaccharyl transferase subunit STT3) (EC 2.4.99.18)
   Protein asparagine + G00008 => H+ + Dolichyl diphosphate + G00009  (endoplasmic reticulum)
   Genes: C5E054_ZYGRC
   Note: NOTES: added after new annotation (PR #142)

431. Dolichyl-diphosphooligosaccharide--protein glycosyltransferase subunit STT3 (Oligosaccharyl transferase subunit STT3) (EC 2.4.99.18) (reversible)
   H+ + Dolichyl diphosphate + G00009 => Protein asparagine + G00008  (endoplasmic reticulum)
   Genes: C5E054_ZYGRC
   Note: NOTES: added after new annotation (PR #142)

432. Mannosyl-oligosaccharide glucosidase (EC 3.2.1.106) (Processing A-glucosidase I) (Glucosidase I)
   H2O + G00009 => G00171 + D-glucose  (endoplasmic reticulum)
   Genes: C5E046_ZYGRC
   Note: NOTES: added after new annotation (PR #142)

433. Glucosidase 2 subunit alpha (EC 3.2.1.84) (Alpha-glucosidase II subunit alpha) (Glucosidase II subunit alpha) (Reversal of TOR2 lethality protein 2)
   H2O + G00171 => D-glucose + G00010  (endoplasmic reticulum)
   Genes: ZYRO0E01782g [C5E408_ZYGRC]
   Note: NOTES: added after new annotation (PR #142)

434. Glucosidase 2 subunit alpha (EC 3.2.1.84) (Alpha-glucosidase II subunit alpha) (Glucosidase II subunit alpha) (Reversal of TOR2 lethality protein 2) (reversible)
   D-glucose + G00010 => H2O + G00171  (endoplasmic reticulum)
   Genes: ZYRO0E01782g [C5E408_ZYGRC]
   Note: NOTES: added after new annotation (PR #142)

435. Mannosyl-oligosaccharide glucosidase (EC 3.2.1.106) (Processing A-glucosidase I) (Glucosidase I) (reversible)
   G00171 + D-glucose => H2O + G00009  (endoplasmic reticulum)
   Genes: C5E046_ZYGRC
   Note: NOTES: added after new annotation (PR #142)

436. Glucosidase 2 subunit alpha (EC 3.2.1.84) (Alpha-glucosidase II subunit alpha) (Glucosidase II subunit alpha) (Reversal of TOR2 lethality protein 2) (reversible)
   D-glucose + G00011 => H2O + G00010  (endoplasmic reticulum)
   Genes: ZYRO0E01782g [C5E408_ZYGRC]
   Note: NOTES: added after new annotation (PR #142)

437. Glucosidase 2 subunit alpha (EC 3.2.1.84) (Alpha-glucosidase II subunit alpha) (Glucosidase II subunit alpha) (Reversal of TOR2 lethality protein 2)
   H2O + G00010 => D-glucose + G00011  (endoplasmic reticulum)
   Genes: ZYRO0E01782g [C5E408_ZYGRC]
   Note: NOTES: added after new annotation (PR #142)

438. Endoplasmic reticulum mannosyl-oligosaccharide 1,2-alpha-mannosidase (EC 3.2.1.113) (ER alpha-1,2-mannosidase) (Man(9)-alpha-mannosidase) (arm)
   4 H2O + G00011 => pmet_r_4271  (endoplasmic reticulum)
   Genes: C5DRG9_ZYGRC or C5DX91_ZYGRC

439. Endoplasmic reticulum mannosyl-oligosaccharide 1,2-alpha-mannosidase (EC 3.2.1.113) (ER alpha-1,2-mannosidase) (Man(9)-alpha-mannosidase) (No1)
   pmet_r_4271 [endoplasmic reticulum] + 1.0288e-10 prot_C5DRG9 [cytoplasm] => G00012 [endoplasmic reticulum] + 4 D-mannose [endoplasmic reticulum]
   Genes: C5DRG9_ZYGRC

440. Endoplasmic reticulum mannosyl-oligosaccharide 1,2-alpha-mannosidase (EC 3.2.1.113) (ER alpha-1,2-mannosidase) (Man(9)-alpha-mannosidase) (reversible) (arm)
   G00012 + 4 D-mannose => pmet_r_4271_REV  (endoplasmic reticulum)
   Genes: C5DRG9_ZYGRC or C5DX91_ZYGRC

441. Endoplasmic reticulum mannosyl-oligosaccharide 1,2-alpha-mannosidase (EC 3.2.1.113) (ER alpha-1,2-mannosidase) (Man(9)-alpha-mannosidase) (reversible) (No1)
   1.0288e-10 prot_C5DRG9 [cytoplasm] + pmet_r_4271_REV [endoplasmic reticulum] => 4 H2O [endoplasmic reticulum] + G00011 [endoplasmic reticulum]
   Genes: C5DRG9_ZYGRC

442. alpha 1,2-mannosyloligosaccharide alpha-D-mannohydrolase (arm)
   H2O + G00011 => pmet_r_4272  (endoplasmic reticulum)
   Genes: C5DRG9_ZYGRC or C5DX91_ZYGRC

443. alpha 1,2-mannosyloligosaccharide alpha-D-mannohydrolase (No1)
   1.0288e-10 prot_C5DRG9 [cytoplasm] + pmet_r_4272 [endoplasmic reticulum] => G10694 [endoplasmic reticulum] + D-mannose [endoplasmic reticulum]
   Genes: C5DRG9_ZYGRC

444. Initiation-specific alpha-1,6-mannosyltransferase (EC 2.4.1.232) (Outer chain elongation protein 1)
   GDP-alpha-D-mannose + G10694 => H+ + GDP + G01813  (endoplasmic reticulum)
   Genes: C5E028_ZYGRC
   Note: NOTES: added after new annotation (PR #142)

445. Initiation-specific alpha-1,6-mannosyltransferase (EC 2.4.1.232) (Outer chain elongation protein 1) (reversible)
   H+ + GDP + G01813 => GDP-alpha-D-mannose + G10694  (endoplasmic reticulum)
   Genes: C5E028_ZYGRC
   Note: NOTES: added after new annotation (PR #142)

446. Alpha-1,3/1,6-mannosyltransferase ALG2 (EC 2.4.1.132) (EC 2.4.1.257) (Asparagine-linked glycosylation protein 2) (GDP-Man:Man(1)GlcNAc(2)-PP-Dol alpha-1,3-mannosyltransferase) (GDP-Man:Man(1)GlcNAc(2)-PP-dolichol mannosyltransferase) (GDP-Man:Man(2)GlcNAc(2)-PP-Dol alpha-1,6-mannosyltransferase)
   GDP-alpha-D-mannose + G00003 => H+ + GDP + G00004  (endoplasmic reticulum)
   Genes: C5DU27_ZYGRC
   Note: NOTES: added after new annotation (PR #142)

447. GDP-D-mannose:D-Man-alpha-(1->3)-D-Man-beta-(1->4)-D-GlcNAc-beta-(1->4)-D-GlcNAc-diphosphodolichol alpha-6-mannosyltransferase, EC 2.4.1.132, 2.4.1.257
   GDP-alpha-D-mannose + G00004 => H+ + GDP + G00005  (endoplasmic reticulum)
   Genes: C5DU27_ZYGRC
   Note: NOTES: added after new annotation (PR #142)

448. GDP-mannose:glycolipid 1,2-alpha-D-mannosyltransferase, EC 2.4.1.131
   2 GDP-alpha-D-mannose + G00005 => 2 H+ + 2 GDP + G10526  (endoplasmic reticulum)
   Genes: C5DUZ0_ZYGRC
   Note: NOTES: added after new annotation (PR #142)

449. GDP-mannose:glycolipid 1,2-alpha-D-mannosyltransferase, EC 2.4.1.131
   2 GDP-alpha-D-mannose + G10526 => 2 H+ + 2 GDP + G00006  (endoplasmic reticulum)
   Genes: C5DUZ0_ZYGRC
   Note: NOTES: added after new annotation (PR #142)

450. GDP-mannose:glycolipid 1,2-alpha-D-mannosyltransferase (reversible), EC 2.4.1.131
   2 H+ + 2 GDP + G00006 => 2 GDP-alpha-D-mannose + G10526  (endoplasmic reticulum)
   Genes: C5DUZ0_ZYGRC
   Note: NOTES: added after new annotation (PR #142)

451. GDP-mannose:glycolipid 1,2-alpha-D-mannosyltransferase (reversible), EC 2.4.1.131
   2 H+ + 2 GDP + G10526 => 2 GDP-alpha-D-mannose + G00005  (endoplasmic reticulum)
   Genes: C5DUZ0_ZYGRC
   Note: NOTES: added after new annotation (PR #142)

452. GDP-D-mannose:D-Man-alpha-(1->3)-D-Man-beta-(1->4)-D-GlcNAc-beta-(1->4)-D-GlcNAc-diphosphodolichol alpha-6-mannosyltransferase (reversible), EC 2.4.1.132, 2.4.1.257
   H+ + GDP + G00005 => GDP-alpha-D-mannose + G00004  (endoplasmic reticulum)
   Genes: C5DU27_ZYGRC
   Note: NOTES: added after new annotation (PR #142)

453. Alpha-1,3/1,6-mannosyltransferase ALG2 (EC 2.4.1.132) (EC 2.4.1.257) (Asparagine-linked glycosylation protein 2) (GDP-Man:Man(1)GlcNAc(2)-PP-Dol alpha-1,3-mannosyltransferase) (GDP-Man:Man(1)GlcNAc(2)-PP-dolichol mannosyltransferase) (GDP-Man:Man(2)GlcNAc(2)-PP-Dol alpha-1,6-mannosyltransferase) (reversible)
   H+ + GDP + G00004 => GDP-alpha-D-mannose + G00003  (endoplasmic reticulum)
   Genes: C5DU27_ZYGRC
   Note: NOTES: added after new annotation (PR #142)

454. alpha 1,2-mannosyloligosaccharide alpha-D-mannohydrolase (reversible) (arm)
   G10694 + D-mannose => pmet_r_4272_REV  (endoplasmic reticulum)
   Genes: C5DRG9_ZYGRC or C5DX91_ZYGRC

455. alpha 1,2-mannosyloligosaccharide alpha-D-mannohydrolase (reversible) (No1)
   1.0288e-10 prot_C5DRG9 [cytoplasm] + pmet_r_4272_REV [endoplasmic reticulum] => H2O [endoplasmic reticulum] + G00011 [endoplasmic reticulum]
   Genes: C5DRG9_ZYGRC

456. alpha 1,2-mannosyloligosaccharide alpha-D-mannohydrolase (reversible) (No2)
   1.0288e-10 prot_C5DX91 [cytoplasm] + pmet_r_4272_REV [endoplasmic reticulum] => H2O [endoplasmic reticulum] + G00011 [endoplasmic reticulum]
   Genes: C5DX91_ZYGRC

457. alpha 1,2-mannosyloligosaccharide alpha-D-mannohydrolase (No2)
   1.0288e-10 prot_C5DX91 [cytoplasm] + pmet_r_4272 [endoplasmic reticulum] => G10694 [endoplasmic reticulum] + D-mannose [endoplasmic reticulum]
   Genes: C5DX91_ZYGRC

458. Endoplasmic reticulum mannosyl-oligosaccharide 1,2-alpha-mannosidase (EC 3.2.1.113) (ER alpha-1,2-mannosidase) (Man(9)-alpha-mannosidase) (reversible) (No2)
   1.0288e-10 prot_C5DX91 [cytoplasm] + pmet_r_4271_REV [endoplasmic reticulum] => 4 H2O [endoplasmic reticulum] + G00011 [endoplasmic reticulum]
   Genes: C5DX91_ZYGRC

459. Endoplasmic reticulum mannosyl-oligosaccharide 1,2-alpha-mannosidase (EC 3.2.1.113) (ER alpha-1,2-mannosidase) (Man(9)-alpha-mannosidase) (No2)
   pmet_r_4271 [endoplasmic reticulum] + 1.0288e-10 prot_C5DX91 [cytoplasm] => G00012 [endoplasmic reticulum] + 4 D-mannose [endoplasmic reticulum]
   Genes: C5DX91_ZYGRC

460. UDP-D-glucose transport (reversible)
   UDP-D-glucose [endoplasmic reticulum] => UDP-D-glucose [cytoplasm]
   Note: NOTES: added after Gapfilling (PR #185); MNXR105071

461. 1,6-beta-glucan synthase
   UDP-D-glucose [cytoplasm] => (1->6)-beta-D-glucan [cell envelope] + H+ [cytoplasm] + UDP [cytoplasm]
   Genes: ZYRO0C12980g [C5DU14_ZYGRC]

462. carbohydrate pseudoreaction
   0.748515 (1->3)-beta-D-glucan [cell envelope] + 0.250092 (1->6)-beta-D-glucan [cell envelope] + 0.361415 glycogen [cytoplasm] + 0.71094 mannan [cytoplasm] + 0.138276 trehalose [cytoplasm] => carbohydrate [cytoplasm]

463. UDP-D-glucose transport
   UDP-D-glucose [cytoplasm] => UDP-D-glucose [endoplasmic reticulum]
   Note: NOTES: added after Gapfilling (PR #185); MNXR105071

464. glycogen (starch) synthase, EC 2.4.1.11, 2.4.1.186
   H2O + UDP-D-glucose => glycogen + H+ + UDP  (cytoplasm)
   Note: NOTES: added after Gapfilling;

465. glycogen vacuolar 'transport' via autophagy
   glycogen [cytoplasm] => glycogen [vacuole]

466. UDP-glucose:ergosterol glucosyltransferase (No1)
   ergosterol + UDP-D-glucose + 5.848e-07 prot_C5DYZ7 => ergosterol 3-beta-D-glucoside + H+ + UDP  (cytoplasm)
   Genes: C5DYZ7_ZYGRC

467. nucleoside-diphosphatase (GDP), Golgi, EC 3.6.1.42
   GDP + H2O => GMP + H+ + phosphate  (Golgi)
   Genes: C5DXI4_ZYGRC

468. GDP-mannose antiport
   GDP-alpha-D-mannose [cytoplasm] + GMP [Golgi] => GDP-alpha-D-mannose [Golgi] + GMP [cytoplasm]
   Genes: ZYRO0E08888g [C5E4U7_ZYGRC]

469. MIPC synthase, EC 2.-.-.-, 2.4.-.-
   GDP-alpha-D-mannose + inositol-P-ceramide A (C24) => GDP + mannosylinositol phosphorylceramide A (C24)  (Golgi)
   Genes: C5DPJ8_ZYGRC and ZYRO0F08800g [C5DXY7_ZYGRC]

470. inositolphosphotransferase (PI (1-16:0, 2-16:1) MIPC-A (C24)), EC 2.-.-.-
   mannosylinositol phosphorylceramide A (C24) [Golgi] + 1-phosphatidyl-1D-myo-inositol (1-16:0, 2-16:1) [Golgi membrane] => inositol phosphomannosylinositol phosphoceramide A (C24) [Golgi] + diglyceride (1-16:0, 2-16:1) [Golgi membrane]
   Genes: C5E0Q3_ZYGRC

471. inositol phosphomannosylinositol phosphoceramide A (C24) [Golgi] SLIME rxn
   inositol phosphomannosylinositol phosphoceramide A (C24) [Golgi] => 1.29853 inositol phosphomannosylinositol phosphoceramide backbone [Golgi] + 0.284483 C18:0 chain [cytoplasm] + 0.368644 C24:0 chain [cytoplasm]
   Note: NOTES: pseudo-reaction part of the SLIMEr formalism (PR #112); units in mg/gDWh

472. inositol phosphomannosylinositol phosphoceramide transport
   inositol phosphomannosylinositol phosphoceramide backbone [Golgi] => inositol phosphomannosylinositol phosphoceramide backbone [cytoplasm]
   Note: NOTES: pseudo-reaction part of the SLIMEr formalism (PR #112); units in mg/gDWh

473. lipid chain pseudoreaction
   0.00808584 C16:0 chain + 0.0237302 C16:1 chain + 0.00226632 C18:0 chain + 0.00870664 C18:1 chain => lipid chain  (cytoplasm)
   Note: NOTES: pseudo-reaction part of the SLIMEr formalism (PR #112); units in mg/gDWh

474. lipid pseudoreaction - merge
   lipid backbone + lipid chain => lipid  (cytoplasm)
   Note: NOTES: pseudo-reaction part of the SLIMEr formalism (PR #112); units in mg/gDWh

475. M(IP)2C transport
   inositol phosphomannosylinositol phosphoceramide A (C24) [Golgi] => inositol phosphomannosylinositol phosphoceramide A (C24) [endoplasmic reticulum]

476. M(IP)2C transport (reversible)
   inositol phosphomannosylinositol phosphoceramide A (C24) [endoplasmic reticulum] => inositol phosphomannosylinositol phosphoceramide A (C24) [Golgi]

477. diglyceride (1-16:0, 2-16:1) transport, ER membrane-Golgi membrane (reversible)
   diglyceride (1-16:0, 2-16:1) [Golgi membrane] => diglyceride (1-16:0, 2-16:1) [endoplasmic reticulum membrane]

478. diglyceride (1-16:0, 2-16:1) transport, ER membrane-Golgi membrane
   diglyceride (1-16:0, 2-16:1) [endoplasmic reticulum membrane] => diglyceride (1-16:0, 2-16:1) [Golgi membrane]

479. diglyceride (1-16:0, 2-16:1) [endoplasmic reticulum membrane] SLIME rxn
   diglyceride (1-16:0, 2-16:1) [endoplasmic reticulum membrane] => 0.568922 diglyceride backbone [endoplasmic reticulum membrane] + 0.256429 C16:0 chain [cytoplasm] + 0.254413 C16:1 chain [cytoplasm]
   Note: NOTES: pseudo-reaction part of the SLIMEr formalism (PR #112); units in mg/gDWh

480. diglyceride transport
   diglyceride backbone [endoplasmic reticulum membrane] => diglyceride backbone [cytoplasm]
   Note: NOTES: pseudo-reaction part of the SLIMEr formalism (PR #112); units in mg/gDWh

481. diglyceride (1-16:0, 2-16:1) transport, cytoplasm-ER membrane (reversible)
   diglyceride (1-16:0, 2-16:1) [endoplasmic reticulum membrane] => diglyceride (1-16:0, 2-16:1) [cytoplasm]

482. diglyceride (1-16:0, 2-16:1) transport, cytoplasm-ER membrane
   diglyceride (1-16:0, 2-16:1) [cytoplasm] => diglyceride (1-16:0, 2-16:1) [endoplasmic reticulum membrane]

483. diglyceride (1-16:0, 2-16:1) transport, cytoplasm-lipid particle
   diglyceride (1-16:0, 2-16:1) [cytoplasm] => diglyceride (1-16:0, 2-16:1) [lipid particle]

484. diglyceride (1-16:0, 2-16:1) transport, cytoplasm-lipid particle (reversible)
   diglyceride (1-16:0, 2-16:1) [lipid particle] => diglyceride (1-16:0, 2-16:1) [cytoplasm]

485. diglyceride (1-16:0, 2-16:1) transport, nucleus-cytoplasm (reversible)
   diglyceride (1-16:0, 2-16:1) [cytoplasm] => diglyceride (1-16:0, 2-16:1) [nucleus]

486. diglyceride (1-16:0, 2-16:1) transport, nucleus-cytoplasm
   diglyceride (1-16:0, 2-16:1) [nucleus] => diglyceride (1-16:0, 2-16:1) [cytoplasm]

487. diglyceride (1-16:0, 2-16:1) transport, mitochondrial membrane-cytoplasm (reversible)
   diglyceride (1-16:0, 2-16:1) [cytoplasm] => diglyceride (1-16:0, 2-16:1) [mitochondrial membrane]

488. diglyceride (1-16:0, 2-16:1) transport, mitochondrial membrane-cytoplasm
   diglyceride (1-16:0, 2-16:1) [mitochondrial membrane] => diglyceride (1-16:0, 2-16:1) [cytoplasm]

489. inositolphosphotransferase (PI (1-16:1, 2-16:1) MIPC-A (C24)), EC 2.-.-.-
   mannosylinositol phosphorylceramide A (C24) [Golgi] + 1-phosphatidyl-1D-myo-inositol (1-16:1, 2-16:1) [Golgi membrane] => inositol phosphomannosylinositol phosphoceramide A (C24) [Golgi] + diglyceride (1-16:1, 2-16:1) [Golgi membrane]
   Genes: C5E0Q3_ZYGRC

490. diglyceride (1-16:1, 2-16:1) transport, ER membrane-Golgi membrane (reversible)
   diglyceride (1-16:1, 2-16:1) [Golgi membrane] => diglyceride (1-16:1, 2-16:1) [endoplasmic reticulum membrane]

491. diglyceride (1-16:1, 2-16:1) transport, ER membrane-Golgi membrane
   diglyceride (1-16:1, 2-16:1) [endoplasmic reticulum membrane] => diglyceride (1-16:1, 2-16:1) [Golgi membrane]

492. diglyceride (1-16:1, 2-16:1) [endoplasmic reticulum membrane] SLIME rxn
   diglyceride (1-16:1, 2-16:1) [endoplasmic reticulum membrane] => 0.56489 diglyceride backbone [endoplasmic reticulum membrane] + 0.508826 C16:1 chain [cytoplasm]
   Note: NOTES: pseudo-reaction part of the SLIMEr formalism (PR #112); units in mg/gDWh

493. diglyceride (1-16:1, 2-16:1) transport, cytoplasm-ER membrane (reversible)
   diglyceride (1-16:1, 2-16:1) [endoplasmic reticulum membrane] => diglyceride (1-16:1, 2-16:1) [cytoplasm]

494. diglyceride (1-16:1, 2-16:1) transport, cytoplasm-ER membrane
   diglyceride (1-16:1, 2-16:1) [cytoplasm] => diglyceride (1-16:1, 2-16:1) [endoplasmic reticulum membrane]

495. diglyceride (1-16:1, 2-16:1) transport, cytoplasm-lipid particle
   diglyceride (1-16:1, 2-16:1) [cytoplasm] => diglyceride (1-16:1, 2-16:1) [lipid particle]

496. diglyceride (1-16:1, 2-16:1) transport, cytoplasm-lipid particle (reversible)
   diglyceride (1-16:1, 2-16:1) [lipid particle] => diglyceride (1-16:1, 2-16:1) [cytoplasm]

497. diglyceride (1-16:1, 2-16:1) transport, nucleus-cytoplasm (reversible)
   diglyceride (1-16:1, 2-16:1) [cytoplasm] => diglyceride (1-16:1, 2-16:1) [nucleus]

498. diglyceride (1-16:1, 2-16:1) transport, nucleus-cytoplasm
   diglyceride (1-16:1, 2-16:1) [nucleus] => diglyceride (1-16:1, 2-16:1) [cytoplasm]

499. diglyceride (1-16:1, 2-16:1) transport, mitochondrial membrane-cytoplasm (reversible)
   diglyceride (1-16:1, 2-16:1) [cytoplasm] => diglyceride (1-16:1, 2-16:1) [mitochondrial membrane]

500. diglyceride (1-16:1, 2-16:1) transport, mitochondrial membrane-cytoplasm
   diglyceride (1-16:1, 2-16:1) [mitochondrial membrane] => diglyceride (1-16:1, 2-16:1) [cytoplasm]

501. inositolphosphotransferase (PI (1-18:0, 2-16:1) MIPC-A (C24)), EC 2.-.-.-
   mannosylinositol phosphorylceramide A (C24) [Golgi] + 1-phosphatidyl-1D-myo-inositol (1-18:0, 2-16:1) [Golgi membrane] => inositol phosphomannosylinositol phosphoceramide A (C24) [Golgi] + diglyceride (1-18:0, 2-16:1) [Golgi membrane]
   Genes: C5E0Q3_ZYGRC

502. diglyceride (1-18:0, 2-16:1) transport, ER membrane-Golgi membrane (reversible)
   diglyceride (1-18:0, 2-16:1) [Golgi membrane] => diglyceride (1-18:0, 2-16:1) [endoplasmic reticulum membrane]

503. diglyceride (1-18:0, 2-16:1) transport, ER membrane-Golgi membrane
   diglyceride (1-18:0, 2-16:1) [endoplasmic reticulum membrane] => diglyceride (1-18:0, 2-16:1) [Golgi membrane]

504. diglyceride (1-18:0, 2-16:1) [endoplasmic reticulum membrane] SLIME rxn
   diglyceride (1-18:0, 2-16:1) [endoplasmic reticulum membrane] => 0.59496 diglyceride backbone [endoplasmic reticulum membrane] + 0.254413 C16:1 chain [cytoplasm] + 0.284483 C18:0 chain [cytoplasm]
   Note: NOTES: pseudo-reaction part of the SLIMEr formalism (PR #112); units in mg/gDWh

505. diglyceride (1-18:0, 2-16:1) transport, cytoplasm-ER membrane (reversible)
   diglyceride (1-18:0, 2-16:1) [endoplasmic reticulum membrane] => diglyceride (1-18:0, 2-16:1) [cytoplasm]

506. diglyceride (1-18:0, 2-16:1) transport, cytoplasm-ER membrane
   diglyceride (1-18:0, 2-16:1) [cytoplasm] => diglyceride (1-18:0, 2-16:1) [endoplasmic reticulum membrane]

507. diglyceride (1-18:0, 2-16:1) transport, cytoplasm-lipid particle
   diglyceride (1-18:0, 2-16:1) [cytoplasm] => diglyceride (1-18:0, 2-16:1) [lipid particle]

508. diglyceride (1-18:0, 2-16:1) transport, cytoplasm-lipid particle (reversible)
   diglyceride (1-18:0, 2-16:1) [lipid particle] => diglyceride (1-18:0, 2-16:1) [cytoplasm]

509. diglyceride (1-18:0, 2-16:1) transport, nucleus-cytoplasm (reversible)
   diglyceride (1-18:0, 2-16:1) [cytoplasm] => diglyceride (1-18:0, 2-16:1) [nucleus]

510. diglyceride (1-18:0, 2-16:1) transport, nucleus-cytoplasm
   diglyceride (1-18:0, 2-16:1) [nucleus] => diglyceride (1-18:0, 2-16:1) [cytoplasm]

511. diglyceride (1-18:0, 2-16:1) transport, mitochondrial membrane-cytoplasm (reversible)
   diglyceride (1-18:0, 2-16:1) [cytoplasm] => diglyceride (1-18:0, 2-16:1) [mitochondrial membrane]

512. diglyceride (1-18:0, 2-16:1) transport, mitochondrial membrane-cytoplasm
   diglyceride (1-18:0, 2-16:1) [mitochondrial membrane] => diglyceride (1-18:0, 2-16:1) [cytoplasm]

513. inositolphosphotransferase (PI (1-18:1, 2-16:1) MIPC-A (C24)), EC 2.-.-.-
   mannosylinositol phosphorylceramide A (C24) [Golgi] + 1-phosphatidyl-1D-myo-inositol (1-18:1, 2-16:1) [Golgi membrane] => inositol phosphomannosylinositol phosphoceramide A (C24) [Golgi] + diglyceride (1-18:1, 2-16:1) [Golgi membrane]
   Genes: C5E0Q3_ZYGRC

514. diglyceride (1-18:1, 2-16:1) transport, ER membrane-Golgi membrane (reversible)
   diglyceride (1-18:1, 2-16:1) [Golgi membrane] => diglyceride (1-18:1, 2-16:1) [endoplasmic reticulum membrane]

515. diglyceride (1-18:1, 2-16:1) transport, ER membrane-Golgi membrane
   diglyceride (1-18:1, 2-16:1) [endoplasmic reticulum membrane] => diglyceride (1-18:1, 2-16:1) [Golgi membrane]

516. diglyceride (1-18:1, 2-16:1) [endoplasmic reticulum membrane] SLIME rxn
   diglyceride (1-18:1, 2-16:1) [endoplasmic reticulum membrane] => 0.592944 diglyceride backbone [endoplasmic reticulum membrane] + 0.254413 C16:1 chain [cytoplasm] + 0.282467 C18:1 chain [cytoplasm]
   Note: NOTES: pseudo-reaction part of the SLIMEr formalism (PR #112); units in mg/gDWh

517. diglyceride (1-18:1, 2-16:1) transport, cytoplasm-ER membrane (reversible)
   diglyceride (1-18:1, 2-16:1) [endoplasmic reticulum membrane] => diglyceride (1-18:1, 2-16:1) [cytoplasm]

518. diglyceride (1-18:1, 2-16:1) transport, cytoplasm-ER membrane
   diglyceride (1-18:1, 2-16:1) [cytoplasm] => diglyceride (1-18:1, 2-16:1) [endoplasmic reticulum membrane]